Lipopolysaccharide Biosynthesis / Recycling in Puniceispirillum marinum (SeqCode)
Subsystem of KBase model GCF_000024465.1, a genome-scale metabolic model of Puniceispirillum marinum (SeqCode). It holds 10 reactions.
The model file names no subsystems; reactions are grouped by the subsystem or pathway that their identifiers have in BiGG, VMH, KEGG or MetaCyc, so a group may be only a fragment of its pathway.

1. LPS heptose kinase I (LPS core synthesis)
   ATP + heptosyl-heptosyl-kdo2-lipidA → ADP + 4 H+ + phospho-heptosyl-heptosyl-kdo2-lipidA  (cytosol)

2. heptosyltransferase III (LPS core synthesis)
   ADP-L-glycero-D-manno-heptose + phospho-heptosyl-heptosyl-kdo2-lipidA → ADP + heptosyl-phospho-heptosyl-heptosyl-kdo2-lipidA  (cytosol)

3. LPS heptose kinase II (LPS core synthesis)
   ATP + heptosyl-phospho-heptosyl-heptosyl-kdo2-lipidA → ADP + H+ + phospho-heptosyl-phospho-heptosyl-heptosyl-kdo2-lipidA  (cytosol)

4. 3-deoxy-D-manno-octulosonic acid transferase III (LPS core biosynthesis)
   CMP-KDO + phospho-heptosyl-phospho-heptosyl-heptosyl-kdo2-lipidA → CMP + H+ + kdo-phospho-heptosyl-phospho-heptosyl-heptosyl-kdo2-lipidA  (cytosol)

5. rhamnosyltransferase I (LPS core biosynthesis)
   4 H+ + dTDP-rhamnose + kdo-phospho-heptosyl-phospho-heptosyl-heptosyl-kdo2-lipidA → dTDP + inner core oligosaccharide lipid A  (cytosol)

6. glucosyltransferase I (LPS core synthesis)
   UDP-glucose + inner core oligosaccharide lipid A → UDP + 4 H+ + glucosyl-inner core oligosaccharide lipid A  (cytosol)

7. galactosyltransferase I (LPS core synthesis)
   UDP-glucose + glucosyl-inner core oligosaccharide lipid A → UDP + galactosyl-glucosyl-inner core oligosaccharide lipid A  (cytosol)

8. glucosyltransferase II (LPS core synthesis)
   UDP-glucose + galactosyl-glucosyl-inner core oligosaccharide lipid A → UDP + glucosyl-galactosyl-glucosyl-inner core oligosaccharide lipid A  (cytosol)

9. glucosyltransferase III (LPS core synthesis)
   UDP-glucose + glucosyl-galactosyl-glucosyl-inner core oligosaccharide lipid A → UDP + glucosyl-glucosyl-galactosyl-glucosyl-inner core oligosaccharide lipid A  (cytosol)

10. heptosyltransferase IV (LPS core synthesis)
   ADP-L-glycero-D-manno-heptose + glucosyl-glucosyl-galactosyl-glucosyl-inner core oligosaccharide lipid A → ADP + core oligosaccharide lipid A  (cytosol)